Organism: Lotus japonicus
Source: PlantRegMap
Method: promoter motif matches that lie in conserved elements or pass the FunTFBS conservation filter

Targets with a functional binding site (FunTFBS) (18):
Lj0g3v0040169, Lj0g3v0044849, Lj0g3v0044869, Lj0g3v0044879, Lj0g3v0044889, Lj0g3v0083179, Lj0g3v0085689, Lj0g3v0097459, Lj0g3v0131659, Lj0g3v0265009, Lj1g3v3478250, Lj2g3v0194400, Lj3g3v0642480, Lj3g3v1088360, Lj3g3v1126820, Lj3g3v2296610, Lj5g3v1303530, Lj6g3v1104980

Targets with a motif in a conserved element (199):
Lj1g3v2141130, Lj1g3v2920600, Lj0g3v0281529, Lj0g3v0306589, Lj0g3v0338509, Lj0g3v0190969, Lj0g3v0326799, Lj0g3v0306409, Lj5g3v1699300, Lj0g3v0332219, Lj0g3v0300009, Lj0g3v0092889, Lj0g3v0339019, Lj0g3v0313389, Lj0g3v0320289, Lj0g3v0319409, Lj0g3v0336129, Lj0g3v0289509, Lj0g3v0321439, Lj0g3v0344979, Lj0g3v0290309, Lj0g3v0310129, Lj0g3v0340629, Lj0g3v0325639, Lj0g3v0354309,
Lj1g3v3330240, Lj6g3v1549220, Lj1g3v2975970, Lj0g3v0272489, Lj0g3v0299579, Lj0g3v0351549, Lj0g3v0227299, Lj0g3v0336059, Lj0g3v0356529, Lj2g3v2351520, Lj4g3v2139390, Lj0g3v0340639, Lj0g3v0331359, Ljmitog3v0000430, Lj4g3v0484300, Lj1g3v0268510, Lj2g3v1468000, Lj0g3v0344989, Lj0g3v0347829, Lj4g3v1983560, Lj0g3v0270399, Lj2g3v1468010, Lj0g3v0332629, Lj5g3v1171090, Lj3g3v3724430,
Lj0g3v0344779, Lj0g3v0300869, Lj0g3v0134499, Lj4g3v2139420, Lj2g3v1337470, Lj0g3v0134479, Lj0g3v0361269, Lj2g3v0346240, Lj3g3v3213280, Lj0g3v0333729, Lj0g3v0064469, Lj4g3v0096280, Lj0g3v0285709, Lj0g3v0341739, Lj0g3v0297999, Lj0g3v0294119, Lj0g3v0191789, Lj0g3v0307339, Lj1g3v2313180, Lj5g3v1171060, Lj0g3v0347839, Lj0g3v0364409, Lj0g3v0319799, Lj0g3v0338009, Lj2g3v2378030,
Lj0g3v0312449, Lj4g3v0473880, Lj0g3v0338849, Lj3g3v2310030, Lj6g3v1318470, Lj0g3v0295689, Lj0g3v0351869, Lj6g3v1162840, Lj0g3v0360789, Lj3g3v0906970, Lj0g3v0343719, Lj0g3v0355109, Lj1g3v2975980, Lj4g3v1947720, Lj0g3v0350609, Lj0g3v0300469, Lj0g3v0251049, Lj0g3v0084159, Lj5g3v0102620, Lj3g3v0324640, Lj2g3v2833010, Lj0g3v0345399, Lj1g3v2995600, Lj0g3v0359539, Lj0g3v0348169,
Lj0g3v0300629, Lj0g3v0349769, Lj0g3v0329119, Lj3g3v3451360, Lj6g3v1412750, Lj5g3v2298220, Lj0g3v0363579, Lj3g3v0305820, Lj0g3v0318389, Lj0g3v0155859, Lj0g3v0330799, Lj0g3v0158339, Lj0g3v0360019, Lj4g3v1628930, Lj0g3v0276369, Lj0g3v0256499, Lj0g3v0060289, Lj0g3v0320939, Lj0g3v0357499, Lj0g3v0291769, Lj1g3v1911660, Lj0g3v0319679, Lj1g3v2315390, Lj0g3v0299839, Lj3g3v2848950,
Lj0g3v0299569, Lj0g3v0293659, Lj4g3v1511470, Lj0g3v0084199, Lj0g3v0341869, Lj0g3v0306479, Lj0g3v0344899, Lj0g3v0308499, Lj0g3v0351529, Lj0g3v0101009, Lj0g3v0351229, Lj3g3v2838550, Lj0g3v0340379, Lj0g3v0313279, Lj0g3v0298669, Lj0g3v0341929, Lj0g3v0325819, Lj0g3v0337479, Lj0g3v0303199, Lj6g3v1318530, Lj0g3v0115169, Lj0g3v0292949, Lj6g3v1318500, Lj0g3v0299429, Lj0g3v0311079,
Lj0g3v0353909, Lj0g3v0313289, Lj4g3v1476190, Lj1g3v1889570, Lj1g3v1019000, Lj0g3v0344889, Lj5g3v1550020, Lj2g3v2124190, Lj0g3v0293929, Lj0g3v0210129, Lj0g3v0334949, Lj0g3v0354539, Lj5g3v1171080, Lj0g3v0331419, Lj2g3v2937450, Lj0g3v0328699, Lj0g3v0058269, Lj4g3v2139360, Lj0g3v0060819, Lj0g3v0058229, Lj3g3v0461440, Lj0g3v0352249, Lj2g3v2113110, Lj0g3v0338179, Lj0g3v0345289,
Lj0g3v0349009, Lj0g3v0294129, Lj0g3v0165929, Lj0g3v0318599, Lj3g3v2823270, Lj0g3v0296809, Lj3g3v1238910, Lj3g3v0614810, Lj0g3v0055359, Lj3g3v0839400, Lj6g3v1392550, Lj0g3v0356299, Lj0g3v0363059, Lj0g3v0356399, Lj0g3v0009849, Lj0g3v0347199, Lj0g3v0187509, Lj6g3v1984540, Lj1g3v1930250, Lj0g3v0345279, Lj0g3v0346549, Lj0g3v0303829, Lj0g3v0318139, Lj0g3v0292649

Regulon: Lj3g3v0938200 targets
